One subsystem of EMBL GEMs Actinomadura meyerae DSM 44715, a genome-scale metabolic model of Actinomadura meyerae DSM 44715: 10 reactions and 8 genes.
The model file names no subsystems; reactions are grouped by the subsystem or pathway that their identifiers have in BiGG, VMH, KEGG or MetaCyc, so a group may be only a fragment of its pathway.

- H2O + NAD+ + Propanal → 2 H+ + NADH + Propionate (n-C3:0) in the cytosol. Aldehyde dehydrogenase  propanal  NAD, encoded by WP_089327130.1 or WP_089330313.1.
- H2O + NAD+ + Aminoacetaldehyde → Glycine + H+ + NADH in the cytosol. Aldehyde dehydrogenase  aminoacetaldehyde  NAD, encoded by WP_089327130.1 or WP_089330313.1.
- H2O + NAD+ + Hexanal → 2 H+ + Hexanoate (n-C6:0) + NADH in the cytosol. Aldehyde dehydrogenase  hexanal  NAD (EC 1.2.1.3, 1.2.1.36, 1.2.1.48), encoded by WP_089327130.1 or WP_089330313.1.
- L-Arabinose + H+ + NADPH ⇌ NADP+ + L Arabinitol in the cytosol. Arabinose reductase (EC 1.1.1.2, 1.1.1.21), encoded by WP_089325102.1.
- H2O + Formamide → Formate + Ammonium in the cytosol. FORAMD (EC 3.5.1.49), encoded by WP_089326946.1.
- 2 Glyoxylate + H+ → CO2 + 2 Hydroxy 3 oxopropanoate in the cytosol. Glyoxalate carboligase (EC 4.1.1.47), encoded by WP_089325407.1.
- (R)-Glycerate + NAD+ ⇌ H+ + NADH + 2 Hydroxy 3 oxopropanoate in the cytosol. 2 hydroxy 3 oxopropionate reductase  NAD (EC 1.1.1, 1.1.1.60), encoded by WP_089324795.1.
- ATP + 2-Inosose → ADP + Dihydroxyacetone phosphate + 2 H+ + Malonate semialdehyde in the cytosol. Inositol catabolic reactions  lumped, no gene assigned.
- Beta D glucose 6 phosphate ⇌ Beta D Glucose 1 phosphate in the cytosol. B phosphoglucomutase (EC 5.4.2.6), encoded by WP_089324671.1.
- H2O + Salicin 6-phosphate → D-Glucose 6-phosphate + 2 Hydroxymethyl phenol in the cytosol. Salicin 6 phosphate glucohydrolase (EC 3.2.1.86), encoded by WP_089326606.1.

Subsystem: Carbohydrates and related molecules